Organism: Mus musculus
Source: Rat Genome Database Pathway Ontology annotations
Evidence codes: ISO sequence orthology

Genes annotated directly: ISO from SMPDB (4):
Cyp3a11, Cyp3a13, Mpo, Top2a

Pathway: teniposide pharmacokinetics pathway
The pathway of processing - absorption, distribution, metabolism or elimination - of teniposide. Genetic variations can result in changes in the availability of the drug.
Identifier: PW:0002266
Parent terms: is a teniposide drug pathway
